A KEGG organism pathway
Organism: Paenibacillus lautus (Prokaryotes > Bacteria > Bacilli > Paenibacillus)
Projected from a reference pathway through KEGG orthologs, so not all of it need apply to this organism.

[Reactions]
* 3-Oxo-OPC8-CoA => OPC6-CoA. OPC6-CoA + Acetyl-CoA <=> CoA + 3-Oxo-OPC8-CoA (R07891, EC 2.3.1.16). Catalysed by acetyl-CoA acyltransferase: D5F53_28260.
* 3-Oxo-OPC6-CoA => OPC4-CoA. OPC4-CoA + Acetyl-CoA <=> CoA + 3-Oxo-OPC6-CoA (R07895, EC 2.3.1.16). Catalysed by acetyl-CoA acyltransferase: D5F53_28260.
* 3-Oxo-OPC4-CoA => (+)-7-Isojasmonic acid CoA. (+)-7-Isojasmonic acid CoA + Acetyl-CoA <=> CoA + 3-Oxo-OPC4-CoA (R07899, EC 2.3.1.16). Catalysed by acetyl-CoA acyltransferase: D5F53_28260.

The pathway described above: alpha-Linolenic acid metabolism - Paenibacillus lautus
KEGG pathway plw00592
Class: Metabolism > Lipid metabolism
